FMN biosynthesis in Candidatus Rickettsiella viridis

Class: Cofactor biosynthesis. Proteins placed by automatic annotation (unreviewed entries).

Sub-pathway: FMN from riboflavin (ATP route)
Step 1 of 1: riboflavin kinase (EC 2.7.1.26); FAD synthase (EC 2.7.7.2). Genes: ribF (RVIR1_03030, A0A2Z5UT98)
  riboflavin + ATP = FMN + ADP + H(+) [RHEA:14357]
  FMN + ATP + H(+) = FAD + diphosphate [RHEA:17237]
